Selenocysteinyl-tRNA(Sec) biosynthesis in Methanofollis liminatans DSM 4140

Class: Aminoacyl-tRNA biosynthesis. Proteins placed by automatic annotation (unreviewed entries).

Sub-pathway: L-seryl-tRNA(Sec) from L-serine and tRNA(Sec)
Step 1 of 1: serine--tRNA ligase (EC 6.1.1.11). Genes: serS (Metli_1145, J1L234)
  tRNA(Sec) + L-serine + ATP = L-seryl-tRNA(Sec) + AMP + diphosphate + H(+) [RHEA:42580]
  tRNA(Ser) + L-serine + ATP = L-seryl-tRNA(Ser) + AMP + diphosphate + H(+) [RHEA:12292]
